Protoporphyrin-IX biosynthesis in Clostridium chromiireducens

Class: Porphyrin-containing compound metabolism. Proteins placed by automatic annotation (unreviewed entries).

Sub-pathway: 5-aminolevulinate from L-glutamyl-tRNA(Glu)
Step 1 of 2: glutamyl-tRNA reductase (EC 1.2.1.70). Genes: hemA (CLCHR_42080, A0A1V4IDB5)
  (S)-4-amino-5-oxopentanoate + tRNA(Glu) + NADP(+) = L-glutamyl-tRNA(Glu) + NADPH + H(+) [RHEA:12344]
Step 2 of 2: glutamate-1-semialdehyde 2,1-aminomutase (EC 5.4.3.8). Genes: hemL (CLCHR_47610, A0A1V4I4L7)
  (S)-4-amino-5-oxopentanoate = 5-aminolevulinate [RHEA:14265]

Sub-pathway: coproporphyrinogen-III from 5-aminolevulinate
Step 1 of 4: porphobilinogen synthase (EC 4.2.1.24). Genes: hemB (CLCHR_42120, A0A1V4ICX6)
  2 5-aminolevulinate = porphobilinogen + 2 H2O + H(+) [RHEA:24064]
